# Vesicle trafficking > post-Golgi trafficking > vesicle tethering > RAB-GTPase activities

Organism: Elaeis guineensis
Source: MapMan bin assignment (PLAZA 5.0)

Vesicle trafficking > post-Golgi trafficking > vesicle tethering > RAB-GTPase activities > A-class RAB GTPase (26):
- p5.00_sc00245_p0026
- p5.00_sc00246_p0015
- p5.00_sc00272_p0019
- p5.00_sc00254_p0022
- p5.00_sc00065_p0019
- p5.00_sc00018_p0023
- p5.00_sc00059_p0114
- p5.00_sc00246_p0009
- p5.00_sc00159_p0005
- p5.00_sc00034_p0064
- p5.00_sc00096_p0045
- p5.00_sc00031_p0060
- p5.00_sc00001_p0538
- p5.00_sc00213_p0027
- p5.00_sc00006_p0234
- p5.00_sc00084_p0104
- p5.00_sc00135_p0042
- p5.00_sc00024_p0049
- p5.00_sc00039_p0043
- p5.00_sc00209_p0008
- p5.00_sc00606_p0005
- p5.00_sc00104_p0015
- p5.00_sc00020_p0174
- p5.00_sc00001_p0200
- p5.00_sc00060_p0014
- p5.00_sc01220_p0002

Vesicle trafficking > post-Golgi trafficking > vesicle tethering > RAB-GTPase activities > B-class RAB GTPase (3):
- p5.00_sc00001_p0181
- p5.00_sc00012_p0001
- p5.00_sc00087_p0015

Vesicle trafficking > post-Golgi trafficking > vesicle tethering > RAB-GTPase activities > C-class RAB GTPase (4):
p5.00_sc00021_p0003 p5.00_sc00045_p0087 p5.00_sc00051_p0074 p5.00_sc00140_p0051

Vesicle trafficking > post-Golgi trafficking > vesicle tethering > RAB-GTPase activities > D-class RAB GTPase (7):
- p5.00_sc00002_p0174
- p5.00_sc00006_p0235
- p5.00_sc00018_p0142
- p5.00_sc00023_p0148
- p5.00_sc00028_p0104
- p5.00_sc00034_p0063
- p5.00_sc00062_p0026

Vesicle trafficking > post-Golgi trafficking > vesicle tethering > RAB-GTPase activities > E-class RAB GTPase (4):
- p5.00_sc00099_p0089
- p5.00_sc00069_p0121
- p5.00_sc00134_p0079
- p5.00_sc00003_p0077

Vesicle trafficking > post-Golgi trafficking > vesicle tethering > RAB-GTPase activities > F-class RAB GTPase (7):
p5.00_sc00004_p0022, p5.00_sc00014_p0256, p5.00_sc00017_p0044, p5.00_sc00080_p0103, p5.00_sc00165_p0001, p5.00_sc00196_p0011, p5.00_sc00274_p0003

Vesicle trafficking > post-Golgi trafficking > vesicle tethering > RAB-GTPase activities > G-class RAB GTPase (6):
- p5.00_sc00001_p0015
- p5.00_sc00001_p0397
- p5.00_sc00018_p0034
- p5.00_sc00028_p0030
- p5.00_sc00050_p0120
- p5.00_sc00059_p0118

Vesicle trafficking > post-Golgi trafficking > vesicle tethering > RAB-GTPase activities > H-class RAB GTPase (5):
p5.00_sc00002_p0128, p5.00_sc00013_p0114, p5.00_sc00023_p0209, p5.00_sc00031_p0046, p5.00_sc00054_p0019

Identifier: 22.3.4.1
Parent bin: Vesicle trafficking > post-Golgi trafficking > vesicle tethering
Child terms with annotated genes: Vesicle trafficking > post-Golgi trafficking > vesicle tethering > RAB-GTPase activities > A-class RAB GTPase (26); Vesicle trafficking > post-Golgi trafficking > vesicle tethering > RAB-GTPase activities > B-class RAB GTPase (3); Vesicle trafficking > post-Golgi trafficking > vesicle tethering > RAB-GTPase activities > C-class RAB GTPase (4); Vesicle trafficking > post-Golgi trafficking > vesicle tethering > RAB-GTPase activities > D-class RAB GTPase (7); Vesicle trafficking > post-Golgi trafficking > vesicle tethering > RAB-GTPase activities > E-class RAB GTPase (4); Vesicle trafficking > post-Golgi trafficking > vesicle tethering > RAB-GTPase activities > F-class RAB GTPase (7); Vesicle trafficking > post-Golgi trafficking > vesicle tethering > RAB-GTPase activities > G-class RAB GTPase (6); Vesicle trafficking > post-Golgi trafficking > vesicle tethering > RAB-GTPase activities > H-class RAB GTPase (5)
